Organism: Qingshengfaniella alkalisoli. Proteins placed by automatic annotation (unreviewed entries).

Sub-pathway: UDP-N-acetyl-alpha-D-glucosamine from N-acetyl-alpha-D-glucosamine 1-phosphate
Step 1 of 1: UDP-N-acetylglucosamine diphosphorylase (EC 2.7.7.23); glucosamine-1-phosphate N-acetyltransferase (EC 2.3.1.157). Genes: glmU (FPZ52_14785, A0A5B8J2F6)
  N-acetyl-alpha-D-glucosamine 1-phosphate + UTP + H(+) = UDP-N-acetyl-alpha-D-glucosamine + diphosphate [RHEA:13509]
  alpha-D-glucosamine 1-phosphate + acetyl-CoA = N-acetyl-alpha-D-glucosamine 1-phosphate + CoA + H(+) [RHEA:13725]

Pathway: UDP-N-acetyl-alpha-D-glucosamine biosynthesis (nucleotide-sugar biosynthesis) in Qingshengfaniella alkalisoli.
